Murein Recycling in Idiomarina atlantica MCCC 1A10513
Subsystem of EMBL GEMs Idiomarina atlantica MCCC 1A10513, a genome-scale metabolic model of Idiomarina atlantica MCCC 1A10513. It holds 31 reactions and 17 genes.
The model file names no subsystems; reactions are grouped by the subsystem or pathway that their identifiers have in BiGG, VMH, KEGG or MetaCyc, so a group may be only a fragment of its pathway.

1. Murein D,D-endopeptidase (murein4px4px4p) (periplasm)
   H2O + Three disacharide linked murein units (tetrapeptide crosslinked tetrapeptide (A2pm->D-ala) & tetrapeptide corsslinked tetrapeptide (A2pm->D-ala)) (middle of chain) → Three disacharide linked murein units (tetrapeptide crosslinked tetrapeptide (A2pm->D-ala), one uncrosslinked tetrapaptide) (middle of chain)  (periplasm)

2. Murein lytic transglycosylase (murein4px4p4p) (periplasm)
   Three disacharide linked murein units (tetrapeptide crosslinked tetrapeptide (A2pm->D-ala), one uncrosslinked tetrapaptide) (middle of chain) → N-Acetyl-D-glucosamine(anhydrous)N-Acetylmuramyl-tetrapeptide + Two disacharide linked murein units, tetrapeptide corsslinked tetrapeptide (A2pm->D-ala) (middle of chain)  (periplasm)
   Genes: WP_034732061.1 or WP_034732418.1 or WP_034732889.1 or WP_051986745.1

3. N-Acetyl-D-glucosamine(anhydrous)N-Acetylmuramyl-tetrapeptide amidase (periplasm)
   N-Acetyl-D-glucosamine(anhydrous)N-Acetylmuramyl-tetrapeptide + H2O → L-alanine-D-glutamate-meso-2,6-diaminoheptanedioate-D-alanine + N-Acetyl-D-glucosamine(anhydrous)N-Acetylmuramic acid  (periplasm)
   Genes: WP_034733990.1

4. GlcNAc-anhMurNAc transport in via proton symport (periplasm)
   N-Acetyl-D-glucosamine(anhydrous)N-Acetylmuramic acid [periplasm] + H+ [periplasm] → N-Acetyl-D-glucosamine(anhydrous)N-Acetylmuramic acid [cytosol] + H+ [cytosol]
   Genes: WP_034732475.1

5. N-Acetyl-D-glucosamine(anhydrous)N-Acetylmuramyl beta -1,4-N-acetylglucosaminidase
   N-Acetyl-D-glucosamine(anhydrous)N-Acetylmuramic acid + H2O → N-Acetyl-D-glucosamine + 1,6-anhydrous-N-Acetylmuramate  (cytosol)
   Genes: WP_034734127.1

6. N-acetylglucosamine kinase, EC 2.7.1.59
   N-Acetyl-D-glucosamine + ATP → N-Acetyl-D-glucosamine 6-phosphate + ADP + H+  (cytosol)

7. 1,6-anhydrous-N-Acetylmuramate kinase
   1,6-anhydrous-N-Acetylmuramate + ATP + H2O → N-acetylmuramate 6-phosphate + ADP + H+  (cytosol)
   Genes: WP_034733063.1

8. GlcNAc-anhMurNAc tetrapeptide transport in via proton symport (periplasm)
   N-Acetyl-D-glucosamine(anhydrous)N-Acetylmuramyl-tetrapeptide [periplasm] + H+ [periplasm] → N-Acetyl-D-glucosamine(anhydrous)N-Acetylmuramyl-tetrapeptide [cytosol] + H+ [cytosol]
   Genes: WP_034732475.1

9. N-Acetyl-D-glucosamine(anhydrous)N-Acetylmuramyl-tetrapeptide amidase
   N-Acetyl-D-glucosamine(anhydrous)N-Acetylmuramyl-tetrapeptide + H2O → L-alanine-D-glutamate-meso-2,6-diaminoheptanedioate-D-alanine + N-Acetyl-D-glucosamine(anhydrous)N-Acetylmuramic acid  (cytosol)
   Genes: WP_034731822.1

10. Tetrapeptide L,D-carboxypeptidase
   L-alanine-D-glutamate-meso-2,6-diaminoheptanedioate-D-alanine + H2O → L-alanine-D-glutamate-meso-2,6-diaminoheptanedioate + D-Alanine  (cytosol)
   Genes: WP_034729896.1

11. L-alanyl-gamma-D-glutamyl-meso-diaminopimelate hydrolase
   L-alanine-D-glutamate-meso-2,6-diaminoheptanedioate + H2O → Meso-2,6-Diaminoheptanedioate + L-alanine-D-glutamate  (cytosol)
   Genes: WP_081909836.1

12. L-alanyl-gamma-glutamate epimerase, EC 5.1.1.20
   L-alanine-D-glutamate ⇌ L-alanine-L-glutamate  (cytosol)

13. L-alanyl-gamma-L-glutamate peptidase, EC 3.4.13.18
   L-alanine-L-glutamate + H2O → L-Alanine + L-Glutamate  (cytosol)

14. UDP-N-acetylmuramate:L-alanyl-gamma-D-glutamyl-meso-diaminopimelate ligase
   L-alanine-D-glutamate-meso-2,6-diaminoheptanedioate + ATP + UDP-N-acetylmuramate → ADP + H+ + Phosphate + UDP-N-acetylmuramoyl-L-alanyl-D-gamma-glutamyl-meso-2,6-diaminopimelate  (cytosol)
   Genes: WP_034733099.1

15. UDP-N-acetylmuramate:L-alanyl-gamma-D-glutamyl-meso-diaminopimelate-D-alanine ligase
   L-alanine-D-glutamate-meso-2,6-diaminoheptanedioate-D-alanine + ATP + UDP-N-acetylmuramate → ADP + H+ + Phosphate + UDP-N-acetylmuramoyl-L-alanyl-D-gamma-glutamyl-meso-2,6-diaminopimelate-D-alanine  (cytosol)
   Genes: WP_034733099.1

16. UDP-N-acetylmuramoyl-L-alanyl-D-gamma-glutamyl-meso-2,6-diaminopimelate-D-alanine L,D-carboxypeptidase
   H2O + UDP-N-acetylmuramoyl-L-alanyl-D-gamma-glutamyl-meso-2,6-diaminopimelate-D-alanine → D-Alanine + UDP-N-acetylmuramoyl-L-alanyl-D-gamma-glutamyl-meso-2,6-diaminopimelate  (cytosol)
   Genes: WP_034729896.1

17. N-Acetyl-D-glucosamine(anhydrous)N-Acetylmuramyl-tetrapeptide L,D-carboxypeptidase
   N-Acetyl-D-glucosamine(anhydrous)N-Acetylmuramyl-tetrapeptide + H2O → D-Alanine + N-Acetyl-D-glucosamine(anhydrous)N-Acetylmuramyl-tripeptide  (cytosol)
   Genes: WP_034729896.1

18. N-Acetyl-D-glucosamine(anhydrous)N-Acetylmuramyl-tripeptide amidase
   N-Acetyl-D-glucosamine(anhydrous)N-Acetylmuramyl-tripeptide + H2O → L-alanine-D-glutamate-meso-2,6-diaminoheptanedioate + N-Acetyl-D-glucosamine(anhydrous)N-Acetylmuramic acid  (cytosol)
   Genes: WP_034731822.1

19. N-Acetyl-D-glucosamine(anhydrous)N-Acetylmuramyl-tripeptide beta -1,4-N-acetylglucosaminidase
   N-Acetyl-D-glucosamine(anhydrous)N-Acetylmuramyl-tripeptide + H2O → N-Acetyl-D-glucosamine + 1,6-anhydrous-N-Acetylmuramyl-tripeptide  (cytosol)
   Genes: WP_034734127.1

20. Anhydrous-N-Acetylmuramyl-tripeptide amidase
   1,6-anhydrous-N-Acetylmuramyl-tripeptide + H2O → L-alanine-D-glutamate-meso-2,6-diaminoheptanedioate + 1,6-anhydrous-N-Acetylmuramate  (cytosol)
   Genes: WP_034731822.1

21. N-Acetyl-D-glucosamine(anhydrous)N-Acetylmuramyl-tetrapeptide beta -1,4-N-acetylglucosaminidase
   N-Acetyl-D-glucosamine(anhydrous)N-Acetylmuramyl-tetrapeptide + H2O → N-Acetyl-D-glucosamine + 1,6-anhydrous-N-Acetylmuramyl-tetrapeptide  (cytosol)
   Genes: WP_034734127.1

22. Anhydrous-N-Acetylmuramyl-tetrapeptide amidase
   1,6-anhydrous-N-Acetylmuramyl-tetrapeptide + H2O → L-alanine-D-glutamate-meso-2,6-diaminoheptanedioate-D-alanine + 1,6-anhydrous-N-Acetylmuramate  (cytosol)
   Genes: WP_034731822.1

23. Anhydrous-N-Acetylmuramyl-tetrapeptide L,D-carboxypeptidase
   1,6-anhydrous-N-Acetylmuramyl-tetrapeptide + H2O → D-Alanine + 1,6-anhydrous-N-Acetylmuramyl-tripeptide  (cytosol)
   Genes: WP_034729896.1

24. Murein D,D-endopeptidase (murein4px4p) (periplasm)
   H2O + Two disacharide linked murein units, tetrapeptide corsslinked tetrapeptide (A2pm->D-ala) (middle of chain) → Two linked disacharide tetrapeptide murein units (uncrosslinked, middle of chain)  (periplasm)

25. Murein lytic transglycosylase (murein4p4p) (periplasm)
   Two linked disacharide tetrapeptide murein units (uncrosslinked, middle of chain) → 2 N-Acetyl-D-glucosamine(anhydrous)N-Acetylmuramyl-tetrapeptide  (periplasm)
   Genes: WP_034732061.1 or WP_034732418.1 or WP_034732889.1 or WP_051986745.1

26. Murein L,D-endopeptidase (murein3px3p) (periplasm)
   H2O + Two disacharide linked murein units, tripeptide crosslinked tripeptide (A2pm->A2pm) (middle of chain) → Two linked disacharide tripeptide murein units (uncrosslinked, middle of chain)  (periplasm)
   Genes: WP_034729293.1 or WP_034729960.1 or WP_034731368.1 or WP_034731895.1 or WP_051986789.1

27. Murein lytic transglycosylase (murein3p3p) (periplasm)
   Two linked disacharide tripeptide murein units (uncrosslinked, middle of chain) → 2 N-Acetyl-D-glucosamine(anhydrous)N-Acetylmuramyl-tripeptide  (periplasm)
   Genes: WP_034732061.1 or WP_034732418.1 or WP_034732889.1 or WP_051986745.1

28. N-Acetyl-D-glucosamine(anhydrous)N-Acetylmuramyl-tripeptide amidase (periplasm)
   N-Acetyl-D-glucosamine(anhydrous)N-Acetylmuramyl-tripeptide + H2O → L-alanine-D-glutamate-meso-2,6-diaminoheptanedioate + N-Acetyl-D-glucosamine(anhydrous)N-Acetylmuramic acid  (periplasm)
   Genes: WP_034733990.1

29. GlcNAc-anhMurNAc tripeptide transport in via proton symport (periplasm)
   N-Acetyl-D-glucosamine(anhydrous)N-Acetylmuramyl-tripeptide [periplasm] + H+ [periplasm] → N-Acetyl-D-glucosamine(anhydrous)N-Acetylmuramyl-tripeptide [cytosol] + H+ [cytosol]
   Genes: WP_034732475.1

30. Murein L,D-endopeptidase (murein5px3p) (periplasm)
   H2O + Two disacharide linked murein units, pentapeptide corsslinked tripeptide (A2pm->A2pm) (middle of chain) → Two linked disacharide pentapeptide and tripeptide murein units (uncrosslinked, middle of chain)  (periplasm)
   Genes: WP_034729293.1 or WP_034729960.1 or WP_034731368.1 or WP_034731895.1 or WP_051986789.1

31. Murein lytic transglycosylase (murein4p3p) (periplasm)
   Two linked disacharide tetrapeptide and tripeptide murein units (uncrosslinked, middle of chain) → N-Acetyl-D-glucosamine(anhydrous)N-Acetylmuramyl-tripeptide + N-Acetyl-D-glucosamine(anhydrous)N-Acetylmuramyl-tetrapeptide  (periplasm)
   Genes: WP_034732061.1 or WP_034732418.1 or WP_034732889.1 or WP_051986745.1

Genes: WP_034729896.1, WP_034731822.1, WP_034733990.1, WP_034734127.1, WP_034732475.1, WP_034733063.1, WP_081909836.1, WP_034729293.1, WP_034729960.1, WP_034731368.1, WP_034731895.1, WP_051986789.1, WP_034732061.1, WP_034732418.1, WP_034732889.1, WP_051986745.1, WP_034733099.1